Phospholipid biosynthesis in Stella humosa ATCC 43930

Genome GCF_006738645.1 (Alphaproteobacteria); 7 of 8 orthologous groups present.

- PlsC, 1-acyl-sn-glycerol-3-phosphate acyltransferase (COG0204; EC 2.3.1.51): STVA_RS24285 (WP_123691178.1, 245 aa), STVA_RS25480 (WP_197735739.1, 215 aa), STVA_RS26120 (WP_123690560.1, 281 aa)
- CdsA, CDP-diglyceride synthetase (COG0575; EC 2.7.7.41): STVA_RS13205 (WP_123688394.1, 267 aa)
- Cls, Phosphatidylserine/phosphatidylglycerophosphate/cardiolipin synthase (COG1502; EC 2.7.8.8): STVA_RS01590 (WP_142235610.1, 822 aa), STVA_RS09640 (WP_123688862.1, 391 aa), STVA_RS11245 (WP_197735847.1, 497 aa), STVA_RS14045 (WP_197735631.1, 549 aa)
- Psd, Phosphatidylserine decarboxylase (COG0688; EC 4.1.1.65): STVA_RS20925 (WP_123691737.1, 228 aa)
- PgsA, Phosphatidylglycerophosphate synthase (COG0558; EC 2.7.8.5): STVA_RS05320 (WP_123689620.1, 385 aa), STVA_RS09495 (WP_123688887.1, 182 aa), STVA_RS10980 (WP_123687998.1, 211 aa), STVA_RS20860 (WP_123691711.1, 203 aa), STVA_RS25475 (WP_197735738.1, 205 aa)
- PgpA, Phosphatidylglycerophosphatase A (COG1267; EC 3.1.3.27): STVA_RS12755 (WP_123688312.1, 159 aa)
- PgpB, Membrane-associated phospholipid phosphatase (COG0671; EC 3.1.3.27): STVA_RS17600 (WP_123693669.1, 230 aa)
Not found in this genome: PlsB (COG2937)
